Protein translocation
Brachypodium distachyon, MapMan bin assignment (PLAZA 5.0)

Identifier: 23
Child terms with annotated genes: Protein translocation > chloroplast (46); Protein translocation > mitochondrion (46); Protein translocation > endoplasmic reticulum (28); Protein translocation > peroxisome (21); Protein translocation > nucleus (72); Protein translocation > plasmodesmata intercellular trafficking (3)

Protein translocation > chloroplast (46):
LOC100826365, LOC100826381, LOC104583675, LOC100825582, LOC100827013, LOC100829901, LOC100844057, LOC100840099, LOC100826662, LOC100824061, Bradi4g38730, Bradi4g25730, LOC100824919, LOC100829674, LOC100823679, LOC100845267, Bradi1g32455, LOC100830324, LOC100825147, Bradi3g29761, LOC100830957, LOC100842981, Bradi3g18421, LOC100827882, Bradi1g05791,
LOC104584251, LOC100834142, LOC104585358, LOC100838037, LOC100828572, LOC100827087, LOC100846161, LOC100838923, LOC100841935, LOC100834133, LOC100831342, LOC100834839, LOC100827719, LOC100831388, LOC100825971, LOC100845797, Bradi1g14210, Bradi3g18885, LOC100838845, LOC100834550, LOC100844034

Protein translocation > mitochondrion (46):
- Bradi1g14986
- Bradi1g60993
- Bradi1g67863
- Bradi2g48956
- Bradi3g58760
- Bradi4g34830
- LOC100821785 (mitochondrial inner membrane protein OXA1-like)
- LOC100822420 (mitochondrial import inner membrane translocase subunit PAM16 like 2)
- LOC100822882 (mitochondrial import inner membrane translocase subunit TIM8)
- LOC100823101 (SAM50-like protein SPAC17C9.06)
- LOC100823138 (mitochondrial import inner membrane translocase subunit TIM10)
- LOC100823472 (mitochondrial import inner membrane translocase subunit Tim13)
- LOC100823735 (mitochondrial import receptor subunit TOM6 homolog)
- LOC100823969 (probable mitochondrial import receptor subunit TOM20)
- LOC100824017 (mitochondrial import inner membrane translocase subunit TIM22-4)
- LOC100824182 (mitochondrial import receptor subunit TOM40-1)
- LOC100824273 (sorting and assembly machinery component 50 homolog B)
- LOC100825093 (sorting and assembly machinery component 50 homolog A)
- LOC100826175 (mitochondrial import inner membrane translocase subunit TIM14-3)
- LOC100826278 (outer envelope pore protein 16-3, chloroplastic/mitochondrial)
- LOC100826385 (mitochondrial import inner membrane translocase subunit TIM23-1)
- LOC100828696 (mitochondrial import inner membrane translocase subunit TIM50)
- LOC100829188 (mitochondrial import inner membrane translocase subunit TIM14-3)
- LOC100831900 (mitochondrial import receptor subunit TOM5 homolog)
- LOC100834727 (mitochondrial import inner membrane translocase subunit TIM23-1)
- LOC100835079 (mitochondrial import inner membrane translocase subunit TIM23-2)
- LOC100836249 (mitochondrial import inner membrane translocase subunit TIM50)
- LOC100836268 (mitochondrial inner membrane protein OXA1-like)
- LOC100836547 (mitochondrial import inner membrane translocase subunit Tim9)
- LOC100837425 (mitochondrial import inner membrane translocase subunit TIM8)
- LOC100837544 (mitochondrial import inner membrane translocase subunit TIM17-2)
- LOC100837656 (mitochondrial import inner membrane translocase subunit TIM44-2)
- LOC100838295 (outer envelope pore protein 16-3, chloroplastic/mitochondrial)
- LOC100838788 (mitochondrial import receptor subunit TOM7-1)
- LOC100839741 (mitochondrial import receptor subunit TOM40-1)
- LOC100842549 (probable mitochondrial import inner membrane translocase subunit TIM21)
- LOC100843280 (mitochondrial import inner membrane translocase subunit PAM16 like 2)
- LOC100844514 (mitochondrial import inner membrane translocase subunit Tim9)
- LOC100844754 (mitochondrial outer membrane import complex protein METAXIN)
- LOC100845424 (mitochondrial import inner membrane translocase subunit TIM14-1)
- LOC100846424 (mitochondrial import inner membrane translocase subunit TIM23-3)
- LOC104581986 (mitochondrial import inner membrane translocase subunit TIM17-3-like)
- LOC104581987 (mitochondrial import inner membrane translocase subunit TIM17-3-like)
- LOC104583823 (mitochondrial import inner membrane translocase subunit TIM17-2)
- LOC112268897 (mitochondrial import receptor subunit TOM9-2-like)
- LOC112269727 (mitochondrial import inner membrane translocase subunit TIM17-3-like)

Protein translocation > endoplasmic reticulum (28):
LOC100822604 LOC100822917 LOC100822964 LOC100824654 LOC100825362 LOC100828472 LOC100830023 LOC100830668 LOC100832867 LOC100832940 LOC100833804 LOC100835960 LOC100836804 LOC100836937 LOC100837281 LOC100837991 LOC100838381 LOC100839148 LOC100840054 LOC100840601 LOC100842433 LOC100842533 LOC100843019 LOC100843356 LOC100844770
LOC100845129 LOC100845655 LOC104581720

Protein translocation > peroxisome (21):
LOC100822773, LOC124500701, LOC100842096, LOC100839386, LOC100822720, LOC100825925, LOC100821633, LOC106865847, LOC100830466, LOC100830966, LOC100843596, LOC100831860, LOC100845440, LOC100836570, Bradi5g22710, LOC100825820, LOC100834599, LOC100836670, LOC100830228, LOC100821323, LOC100842714

Protein translocation > nucleus (72):
- Bradi1g06310
- Bradi1g78826
- Bradi2g19500
- LOC100821041 (nuclear pore complex protein GP210)
- LOC100821182 (importin-5)
- LOC100821753 (nuclear pore complex protein NUP98A)
- LOC100822200 (nuclear pore complex protein NUP88)
- LOC100822271 (nuclear pore complex protein NUP155)
- LOC100822881 (RAN GTPase-activating protein 2)
- LOC100823374 (importin subunit alpha-2)
- LOC100823443 (nuclear pore complex protein NUP50A)
- LOC100824084 (uncharacterized LOC100824084)
- LOC100824162 (nuclear pore complex protein NUP50A)
- LOC100824238 (nuclear pore complex protein NUP214)
- LOC100824474 (zinc finger CCCH domain-containing protein 46)
- LOC100825040 (transportin MOS14)
- LOC100825422 (nuclear-pore anchor)
- LOC100825729 (protein CPR-5)
- LOC100826070 (importin-4)
- LOC100827513 (importin subunit beta-1)
- LOC100829105 (RAN GTPase-activating protein 2)
- LOC100829120 (importin subunit beta-1)
- LOC100829231 (ran-binding protein 1 homolog b)
- LOC100830016 (nuclear pore complex protein NUP85)
- LOC100830083 (exportin-T)
- LOC100830398 (nuclear transport factor 2B)
- LOC100830650 (nuclear pore complex protein NUP160)
- LOC100830773 (protein RAE1)
- LOC100830829 (nuclear pore complex protein NUP205)
- LOC100830854 (nuclear pore complex protein NUP54)
- LOC100832241 (GTP-binding nuclear protein Ran-2)
- LOC100832457 (protein SEH1)
- LOC100833381 (protein HASTY 1)
- LOC100833436 (protein EXPORTIN 1A)
- LOC100833671 (nuclear pore complex protein NUP98A)
- LOC100834065 (importin-9)
- LOC100834630 (nuclear pore complex protein NUP43)
- LOC100835393 (nuclear pore complex protein NUP62)
- LOC100836281 (nuclear pore complex protein NUP93A)
- LOC100836812 (E3 ubiquitin-protein ligase HOS1)
- LOC100837705 (uncharacterized LOC100837705)
- LOC100838405 (importin beta-like SAD2)
- LOC100838433 (transportin-1)
- LOC100838786 (importin subunit alpha-1b)
- LOC100838986 (GTP-binding nuclear protein Ran-1)
- LOC100839622 (exportin-4)
- LOC100840542 (transportin MOS14)
- LOC100840594 (importin-11)
- LOC100840866 (nuclear pore complex protein NUP58)
- LOC100840966 (nuclear pore complex protein NUP107)
- LOC100841022 (exportin-7)
- LOC100841579 (nuclear pore complex protein NUP58)
- LOC100841939 (ran-binding protein 1 homolog b)
- LOC100842057 (nuclear pore complex protein NUP1)
- LOC100842736 (exportin-2)
- LOC100842806 (aladin)
- LOC100842837 (nuclear pore complex protein NUP35)
- LOC100843009 (importin-5)
- LOC100843137 (exportin-7-A)
- LOC100843521 (importin beta-like SAD2)
- LOC100844021 (nuclear transport factor 2)
- LOC100844551 (protein CPR-5)
- LOC100845165 (GTP-binding nuclear protein Ran-3)
- LOC100845532 (nuclear pore complex protein NUP133)
- LOC100845669 (importin subunit beta-1)
- LOC100845736 (importin subunit alpha-4)
- LOC100846041 (nuclear-pore anchor)
- LOC100846088 (importin subunit alpha-1a)
- LOC100846303 (protein RAE1)
- LOC100846326 (nuclear transport factor 2)
- LOC100846341 (importin beta-like SAD2 homolog)
- LOC100846343 (nuclear pore complex protein NUP96)

Protein translocation > plasmodesmata intercellular trafficking (3):
LOC100837732, LOC100822925, LOC100827356
